Organism: Klebsiella variicola 342, genome GCF_000019565.1 (Gammaproteobacteria); 11 of 11 orthologous groups of one pathway present.

- IlvA, Threonine deaminase (COG1171; EC 4.3.1.19): KPK_RS09680 (WP_012541298.1, 329 aa), KPK_RS25685 (WP_008807978.1, 514 aa)
  L-threonine = 2-oxobutanoate + NH4(+)
- IlvB, Acetolactate synthase large subunit (COG0028; EC 2.2.1.6): KPK_RS00125 (WP_012540267.1, 562 aa), KPK_RS05015 (WP_012540750.1, 569 aa), KPK_RS10860 (WP_012541462.1, 559 aa), KPK_RS17325 (WP_008805831.1, 572 aa), KPK_RS22090 (WP_008807441.1, 574 aa), KPK_RS25705 (WP_008807982.1, 548 aa)
  2 pyruvate + H(+) = (2S)-2-acetolactate + CO2
- IlvH, Acetolactate synthase small subunit (COG0440; EC 2.2.1.6): KPK_RS00130 (WP_002923283.1, 95 aa), KPK_RS22085 (WP_002888536.1, 163 aa)
  2 pyruvate + H(+) = (2S)-2-acetolactate + CO2
- IlvC, Ketol-acid reductoisomerase (COG0059; EC 1.1.1.86): KPK_RS25675 (WP_008807976.1, 491 aa)
  (1) (2R)-2,3-dihydroxy-3-methylbutanoate + NADP(+) = (2S)-2-acetolactate + NADPH + H(+). (2) (2R,3R)-2,3-dihydroxy-3-methylpentanoate + NADP(+) = (S)-2-ethyl-2-hydroxy-3-oxobutanoate + NADPH + H(+)
- IlvD, Dihydroxyacid dehydratase (COG0129; EC 4.2.1.9): KPK_RS09245 (WP_008804261.1, 603 aa), KPK_RS25690 (WP_008807979.1, 616 aa)
  (2R)-2,3-dihydroxy-3-methylbutanoate = 3-methyl-2-oxobutanoate + H2O
- LeuA, Isopropylmalate synthase (COG0119; EC 2.3.3.13): KPK_RS05385 (WP_008806146.1, 558 aa), KPK_RS08195 (WP_023322951.1, 380 aa), KPK_RS10565 (WP_012541412.1, 338 aa), KPK_RS22100 (WP_008807443.1, 523 aa)
  3-methyl-2-oxobutanoate + acetyl-CoA + H2O = (2S)-2-isopropylmalate + CoA + H(+)
- LeuC, 3-isopropylmalate dehydratase large subunit (COG0065; EC 4.2.1.33): KPK_RS22110 (WP_008807445.1, 466 aa)
  (2R,3S)-3-isopropylmalate = (2S)-2-isopropylmalate
- LeuD, 3-isopropylmalate dehydratase small subunit (COG0066; EC 4.2.1.33): KPK_RS22115 (WP_008807446.1, 201 aa)
  (2R,3S)-3-isopropylmalate = (2S)-2-isopropylmalate
- IlvE, Branched-chain amino acid aminotransferase (COG0115; EC 2.6.1.42): KPK_RS16395 (WP_012542240.1, 269 aa)
  L-leucine + 2-oxoglutarate = 4-methyl-2-oxopentanoate + L-glutamate
- AspB, Alanine aminotransferase (COG0436; EC 2.6.1.2): KPK_RS06795 (WP_008803894.1, 404 aa), KPK_RS07090 (WP_008803944.1, 405 aa), KPK_RS08820 (WP_012541202.1, 403 aa), KPK_RS14515 (WP_012541963.1, 391 aa), KPK_RS15670 (WP_008807672.1, 402 aa), KPK_RS18635 (WP_162499994.1, 381 aa)
  L-alanine + 2-oxoglutarate = pyruvate + L-glutamate
- TyrB, Aromatic amino acid transferase (COG1448; EC 2.6.1.57): KPK_RS14495 (WP_012541961.1, 399 aa), KPK_RS17070 (WP_012542311.1, 396 aa), KPK_RS24815 (WP_008807297.1, 397 aa)
  an aromatic L-alpha-amino acid + 2-oxoglutarate = an aromatic oxo-acid + L-glutamate

Pathway or system: Isoleucine, leucine, valine biosynthesis.
